MapMan bin: Protein modification > glycosylation > O-linked glycosylation > hydroxyproline O-linked glycosylation > arabinosyltransferase (RRA)
Species: Brachypodium distachyon
Database: MapMan bin assignment (PLAZA 5.0)
Identifier: 18.1.2.1.4
Parent bin: Protein modification > glycosylation > O-linked glycosylation > hydroxyproline O-linked glycosylation

Genes assigned to this bin (2):
- LOC100833150 (arabinosyltransferase RRA3)
- LOC100830494 (arabinosyltransferase RRA2)
